Organism: Solibaculum mannosilyticum 12CBH8, genome GCF_015140235.1 (Clostridia); 4 of 7 orthologous groups of one pathway present.

- NrdD, Anaerobic ribonucleoside-triphosphate reductase (COG1328; EC 1.1.98.6): C12CBH8_RS06725 (WP_090267230.1, 770 aa)
- Dut, dUTP pyrophosphatase (dUTPase) (COG0756; EC 3.6.1.23): C12CBH8_RS00115 (WP_215533307.1, 146 aa)
- ThyX, Thymidylate synthase, FAD-dependent (COG1351; EC 2.1.1.148): C12CBH8_RS10955 (WP_090264857.1, 248 aa)
- Tmk, Thymidylate kinase (COG0125; EC 2.7.4.9): C12CBH8_RS10950 (WP_090264859.1, 216 aa)
Not found in this genome: Dcd (COG0717), Dut2 (COG4508), ThyA (COG0207)

Pathway or system: Thymidylate biosynthesis.
